Fatty acid biosynthesis - Oceanispirochaeta crateris
KEGG pathway ock00061
Organism: Oceanispirochaeta crateris (Prokaryotes > Bacteria > Spirochaetota > Oceanispirochaeta)
Projected from a reference pathway through KEGG orthologs, so not all of it need apply to this organism.
Class: Metabolism > Lipid metabolism

[Fatty acid biosynthesis, elongation (module M00083, complete in this genome)]
Step 1: Acetyl-[acyl-carrier protein] + Malonyl-[acyl-carrier protein] => Acetoacetyl-[acp]. Acetyl-[acyl-carrier protein] + Malonyl-[acyl-carrier protein] <=> Acetoacetyl-[acp] + CO2 + Acyl-carrier protein (R04355, EC 2.3.1.179). Catalysed by 3-oxoacyl-[acyl-carrier-protein] synthase II: fabF (EXM22_00035), fabF (EXM22_13055).
Step 2: Acetoacetyl-[acp] <=> (3R)-3-Hydroxybutanoyl-[acyl-carrier protein]. (3R)-3-Hydroxybutanoyl-[acyl-carrier protein] + NADP+ <=> Acetoacetyl-[acp] + NADPH + H+ (R04533, EC 1.1.1.100). Catalysed by 3-oxoacyl-[acyl-carrier protein] reductase: fabG (EXM22_13060).
Step 3: (3R)-3-Hydroxybutanoyl-[acyl-carrier protein] <=> But-2-enoyl-[acyl-carrier protein]. Reaction R04428. No gene is listed for this step.
Step 4: But-2-enoyl-[acyl-carrier protein] <=> Butyryl-[acp]. Reaction R04429 or R04430. No gene is listed for this step.
Step 5: Butyryl-[acp] + Malonyl-[acyl-carrier protein] => 3-Oxohexanoyl-[acp]. Butyryl-[acp] + Malonyl-[acyl-carrier protein] <=> 3-Oxohexanoyl-[acp] + CO2 + Acyl-carrier protein (R04952, EC 2.3.1.179). Catalysed by 3-oxoacyl-[acyl-carrier-protein] synthase II: fabF.
Step 6: 3-Oxohexanoyl-[acp] <=> (3R)-3-Hydroxyhexanoyl-[acyl-carrier protein]. (3R)-3-Hydroxyhexanoyl-[acyl-carrier protein] + NADP+ <=> 3-Oxohexanoyl-[acp] + NADPH + H+ (R04953, EC 1.1.1.100). Catalysed by 3-oxoacyl-[acyl-carrier protein] reductase: fabG.
Step 7: (3R)-3-Hydroxyhexanoyl-[acyl-carrier protein] <=> trans-Hex-2-enoyl-[acp]. Reaction R04954. No gene is listed for this step.
Step 8: trans-Hex-2-enoyl-[acp] <=> Hexanoyl-[acp]. Reaction R04955 or R04956. No gene is listed for this step.
Step 9: Hexanoyl-[acp] + Malonyl-[acyl-carrier protein] => 3-Oxooctanoyl-[acp]. Hexanoyl-[acp] + Malonyl-[acyl-carrier protein] <=> 3-Oxooctanoyl-[acp] + CO2 + Acyl-carrier protein (R04957, EC 2.3.1.179). Catalysed by 3-oxoacyl-[acyl-carrier-protein] synthase II: fabF.
Step 10: 3-Oxooctanoyl-[acp] <=> (3R)-3-Hydroxyoctanoyl-[acyl-carrier protein]. (3R)-3-Hydroxyoctanoyl-[acyl-carrier protein] + NADP+ <=> 3-Oxooctanoyl-[acp] + NADPH + H+ (R04536, EC 1.1.1.100). Catalysed by 3-oxoacyl-[acyl-carrier protein] reductase: fabG.
Step 11: (3R)-3-Hydroxyoctanoyl-[acyl-carrier protein] <=> trans-Oct-2-enoyl-[acp]. Reaction R04537. No gene is listed for this step.
Step 12: trans-Oct-2-enoyl-[acp] <=> Octanoyl-[acp]. Reaction R04958 or R04959. No gene is listed for this step.
Step 13: Octanoyl-[acp] + Malonyl-[acyl-carrier protein] => 3-Oxodecanoyl-[acp]. Octanoyl-[acp] + Malonyl-[acyl-carrier protein] <=> 3-Oxodecanoyl-[acp] + CO2 + Acyl-carrier protein (R04960, EC 2.3.1.179). Catalysed by 3-oxoacyl-[acyl-carrier-protein] synthase II: fabF.
Step 14: 3-Oxodecanoyl-[acp] <=> (3R)-3-Hydroxydecanoyl-[acyl-carrier protein]. (3R)-3-Hydroxydecanoyl-[acyl-carrier protein] + NADP+ <=> 3-Oxodecanoyl-[acp] + NADPH (R04534, EC 1.1.1.100). Catalysed by 3-oxoacyl-[acyl-carrier protein] reductase: fabG.
Step 15: (3R)-3-Hydroxydecanoyl-[acyl-carrier protein] <=> trans-Dec-2-enoyl-[acp]. Reaction R04535. No gene is listed for this step.
Step 16: trans-Dec-2-enoyl-[acp] <=> Decanoyl-[acp]. Reaction R04961 or R04962. No gene is listed for this step.
Step 17: Decanoyl-[acp] + Malonyl-[acyl-carrier protein] => 3-Oxododecanoyl-[acp]. Decanoyl-[acp] + Malonyl-[acyl-carrier protein] <=> 3-Oxododecanoyl-[acp] + CO2 + Acyl-carrier protein (R04963, EC 2.3.1.179). Catalysed by 3-oxoacyl-[acyl-carrier-protein] synthase II: fabF.
Step 18: 3-Oxododecanoyl-[acp] <=> (3R)-3-Hydroxydodecanoyl-[acyl-carrier protein]. (3R)-3-Hydroxydodecanoyl-[acyl-carrier protein] + NADP+ <=> 3-Oxododecanoyl-[acp] + NADPH + H+ (R04964, EC 1.1.1.100). Catalysed by 3-oxoacyl-[acyl-carrier protein] reductase: fabG.
Step 19: (3R)-3-Hydroxydodecanoyl-[acyl-carrier protein] <=> trans-Dodec-2-enoyl-[acp]. Reaction R04965. No gene is listed for this step.
Step 20: trans-Dodec-2-enoyl-[acp] <=> Dodecanoyl-[acyl-carrier protein]. Reaction R04724 or R04725. No gene is listed for this step.
Step 21: Dodecanoyl-[acyl-carrier protein] + Malonyl-[acyl-carrier protein] => 3-Oxotetradecanoyl-[acp]. Dodecanoyl-[acyl-carrier protein] + Malonyl-[acyl-carrier protein] <=> 3-Oxotetradecanoyl-[acp] + CO2 + Acyl-carrier protein (R04726, EC 2.3.1.179). Catalysed by 3-oxoacyl-[acyl-carrier-protein] synthase II: fabF.
Step 22: 3-Oxotetradecanoyl-[acp] <=> (3R)-3-Hydroxytetradecanoyl-[acyl-carrier protein]. (3R)-3-Hydroxytetradecanoyl-[acyl-carrier protein] + NADP+ <=> 3-Oxotetradecanoyl-[acp] + NADPH + H+ (R04566, EC 1.1.1.100). Catalysed by 3-oxoacyl-[acyl-carrier protein] reductase: fabG.
Step 23: (3R)-3-Hydroxytetradecanoyl-[acyl-carrier protein] <=> trans-Tetradec-2-enoyl-[acp]. Reaction R04568. No gene is listed for this step.
Step 24: trans-Tetradec-2-enoyl-[acp] <=> Tetradecanoyl-[acp]. Reaction R04966 or R04967. No gene is listed for this step.
Step 25: Tetradecanoyl-[acp] + Malonyl-[acyl-carrier protein] => 3-Oxohexadecanoyl-[acp]. Tetradecanoyl-[acp] + Malonyl-[acyl-carrier protein] <=> 3-Oxohexadecanoyl-[acp] + CO2 + Acyl-carrier protein (R04968, EC 2.3.1.179). Catalysed by 3-oxoacyl-[acyl-carrier-protein] synthase II: fabF.
Step 26: 3-Oxohexadecanoyl-[acp] <=> (3R)-3-Hydroxypalmitoyl-[acyl-carrier protein]. (3R)-3-Hydroxypalmitoyl-[acyl-carrier protein] + NADP+ <=> 3-Oxohexadecanoyl-[acp] + NADPH + H+ (R04543, EC 1.1.1.100). Catalysed by 3-oxoacyl-[acyl-carrier protein] reductase: fabG.
Step 27: (3R)-3-Hydroxypalmitoyl-[acyl-carrier protein] <=> trans-Hexadec-2-enoyl-[acp]. Reaction R04544. No gene is listed for this step.
Step 28: trans-Hexadec-2-enoyl-[acp] <=> Hexadecanoyl-[acp]. Reaction R04969 or R04970. No gene is listed for this step.

[Further reactions]
Hexadecanoic acid => Palmitoyl-CoA. ATP + Hexadecanoic acid + CoA <=> AMP + Palmitoyl-CoA + Diphosphate (R01280, EC 6.2.1.3). Catalysed by long-chain-fatty-acid---CoA ligase: EXM22_01285.
Acyl-[acyl-carrier protein] + Malonyl-[acyl-carrier protein] => 3-Oxoacyl-[acyl-carrier protein]. Acyl-[acyl-carrier protein] + Malonyl-[acyl-carrier protein] <=> 3-Oxoacyl-[acyl-carrier protein] + CO2 + Acyl-carrier protein (R02768, EC 2.3.1.179). Catalysed by 3-oxoacyl-[acyl-carrier-protein] synthase II: fabF.
3-Oxoacyl-[acyl-carrier protein] <=> (3R)-3-Hydroxyacyl-[acyl-carrier protein]. (3R)-3-Hydroxyacyl-[acyl-carrier protein] + NADP+ <=> 3-Oxoacyl-[acyl-carrier protein] + NADPH + H+ (R02767, EC 1.1.1.100). Catalysed by 3-oxoacyl-[acyl-carrier protein] reductase: fabG.
Hexadecanoyl-[acp] + Malonyl-[acyl-carrier protein] => 3-Oxostearoyl-[acp]. Hexadecanoyl-[acp] + Malonyl-[acyl-carrier protein] <=> 3-Oxostearoyl-[acp] + Acyl-carrier protein + CO2 (R07762, EC 2.3.1.179). Catalysed by 3-oxoacyl-[acyl-carrier-protein] synthase II: fabF.
3-Oxostearoyl-[acp] <=> (3R)-3-Hydroxyoctadecanoyl-[acyl-carrier protein]. 3-Oxostearoyl-[acp] + NADPH + H+ <=> (3R)-3-Hydroxyoctadecanoyl-[acyl-carrier protein] + NADP+ (R07763, EC 1.1.1.100). Catalysed by 3-oxoacyl-[acyl-carrier protein] reductase: fabG.
Long-chain fatty acid => Long-chain acyl-CoA. ATP + Long-chain fatty acid + CoA <=> AMP + Diphosphate + Long-chain acyl-CoA (R00390, EC 6.2.1.3). Catalysed by long-chain-fatty-acid---CoA ligase: EXM22_01285.

[Modules complete in this genome]
beta-Oxidation, acyl-CoA synthesis (M00086)
Fatty acid biosynthesis, elongation (M00083)
